UDP-alpha-D-glucuronate biosynthesis in Allolucifera butyrica

Class: Nucleotide-sugar biosynthesis. Proteins placed by automatic annotation (unreviewed entries).

Sub-pathway: UDP-alpha-D-glucuronate from UDP-alpha-D-glucose
Step 1 of 1: UDP-glucose 6-dehydrogenase (EC 1.1.1.22). Genes: LUCI_4696 (A0A498R9M9), LUCI_5091 (A0A498RI58)
  UDP-alpha-D-glucose + 2 NAD(+) + H2O = UDP-alpha-D-glucuronate + 2 NADH + 3 H(+) [RHEA:23596]
